Organism: Pseudovibrio axinellae. Proteins placed by automatic annotation (unreviewed entries).

Sub-pathway: glutaryl-CoA from L-lysine
Step 6 of 6: dihydrolipoyllysine-residue succinyltransferase (EC 2.3.1.61). Genes: sucB (PsAD2_01424, A0A166A0K7)
  N(6)-[(R)-dihydrolipoyl]-L-lysyl-[protein] + succinyl-CoA = N(6)-[(R)-S(8)-succinyldihydrolipoyl]-L-lysyl-[protein] + CoA [RHEA:15213]

Pathway: L-lysine degradation via saccharopine pathway (amino-acid degradation) in Pseudovibrio axinellae.
